Regulon: LOC103327372 targets
Species: Prunus mume
Database: PlantRegMap
Method: promoter scan with the factor's binding motif, no further support

Genes with the motif in their promoter (279):
LOC103318532, LOC103318546, LOC103318657, LOC103318968, LOC103318981, LOC103319315, LOC103319335, LOC103319343, LOC103319401, LOC103319489, LOC103319595, LOC103319770, LOC103320011, LOC103320042, LOC103320270, LOC103320578, LOC103320613, LOC103320804, LOC103321051, LOC103321105, LOC103321230, LOC103321281, LOC103321375, LOC103321424, LOC103321503,
LOC103321619, LOC103321650, LOC103321695, LOC103321845, LOC103321910, LOC103321965, LOC103322083, LOC103322171, LOC103322189, LOC103322397, LOC103322463, LOC103322524, LOC103322549, LOC103322764, LOC103322804, LOC103322822, LOC103322871, LOC103322875, LOC103322902, LOC103322938, LOC103323571, LOC103323595, LOC103324435, LOC103324475, LOC103324731,
LOC103324753, LOC103325464, LOC103325754, LOC103325778, LOC103325825, LOC103325846, LOC103326227, LOC103326429, LOC103326434, LOC103326457, LOC103326547, LOC103326593, LOC103326600, LOC103326747, LOC103326771, LOC103326863, LOC103326939, LOC103326961, LOC103327071, LOC103327136, LOC103327564, LOC103327726, LOC103327954, LOC103328024, LOC103328029,
LOC103328076, LOC103328200, LOC103328247, LOC103328362, LOC103328627, LOC103328637, LOC103328679, LOC103328838, LOC103329009, LOC103329019, LOC103329031, LOC103329117, LOC103329244, LOC103329284, LOC103329607, LOC103329751, LOC103329762, LOC103329944, LOC103329971, LOC103330658, LOC103330749, LOC103330766, LOC103330793, LOC103330797, LOC103330804,
LOC103330897, LOC103330973, LOC103331027, LOC103331049, LOC103331070, LOC103331396, LOC103331528, LOC103331616, LOC103331617, LOC103331782, LOC103331942, LOC103332315, LOC103332353, LOC103332356, LOC103332386, LOC103332454, LOC103332478, LOC103332578, LOC103332736, LOC103332844, LOC103333016, LOC103333036, LOC103333183, LOC103333236, LOC103333255,
LOC103333330, LOC103333334, LOC103333382, LOC103333432, LOC103333566, LOC103333593, LOC103333618, LOC103333627, LOC103333648, LOC103333724, LOC103333726, LOC103333791, LOC103333913, LOC103333975, LOC103334048, LOC103334085, LOC103334126, LOC103334250, LOC103334290, LOC103334302, LOC103334343, LOC103334737, LOC103334803, LOC103334970, LOC103335001,
LOC103335021, LOC103335136, LOC103335190, LOC103335494, LOC103335497, LOC103335653, LOC103335689, LOC103335788, LOC103335852, LOC103335914, LOC103336143, LOC103336173, LOC103336276, LOC103336700, LOC103336853, LOC103337028, LOC103337039, LOC103337052, LOC103337103, LOC103337154, LOC103337176, LOC103337199, LOC103337201, LOC103337225, LOC103337263,
LOC103337291, LOC103337427, LOC103337565, LOC103337686, LOC103337855, LOC103338010, LOC103338134, LOC103338156, LOC103338169, LOC103338175, LOC103338275, LOC103338426, LOC103338485, LOC103338515, LOC103338561, LOC103338578, LOC103338791, LOC103338851, LOC103338878, LOC103338940, LOC103338942, LOC103339142, LOC103339151, LOC103339252, LOC103339315,
LOC103339358, LOC103339374, LOC103339460, LOC103339481, LOC103339564, LOC103339649, LOC103339684, LOC103339780, LOC103339783, LOC103339791, LOC103339802, LOC103339853, LOC103339887, LOC103340008, LOC103340033, LOC103340137, LOC103340214, LOC103340260, LOC103340304, LOC103340348, LOC103340503, LOC103340597, LOC103340612, LOC103340629, LOC103340645,
LOC103340681, LOC103340864, LOC103340881, LOC103340904, LOC103340963, LOC103340991, LOC103341010, LOC103341077, LOC103341173, LOC103341409, LOC103341436, LOC103341562, LOC103341587, LOC103341588, LOC103341609, LOC103341688, LOC103341693, LOC103341706, LOC103341983, LOC103342310, LOC103342326, LOC103342376, LOC103342536, LOC103342564, LOC103342750,
LOC103342761, LOC103343256, LOC103343302, LOC103344137, LOC103344150, LOC103344359, LOC103344392, LOC103344514, LOC103344544, LOC103344647, LOC103344699, LOC107880098, LOC107880254, LOC107880364, LOC107880408, LOC107880424, LOC107880453, LOC107880482, LOC107880921, LOC107881016, LOC107881158, LOC107881240, LOC107881476, LOC107881486, LOC107881717,
LOC107881872, TRNAC-GCA, TRNAR-CCG, TRNAR-UCU
